IMP biosynthesis via de novo pathway in Phytophthora cactorum

Class: Purine metabolism. Proteins placed by automatic annotation (unreviewed entries).

Sub-pathway: 5-amino-1-(5-phospho-D-ribosyl)imidazole-4-carboxylate from 5-amino-1-(5-phospho-D-ribosyl)imidazole (carboxylase route)
Step 1 of 1: phosphoribosylaminoimidazole carboxylase (EC 4.1.1.21). Genes: PC110_g9745 (A0A329SE59)
  5-amino-1-(5-phospho-D-ribosyl)imidazole-4-carboxylate + H(+) = 5-amino-1-(5-phospho-beta-D-ribosyl)imidazole + CO2 [RHEA:10792]

Sub-pathway: 5-amino-1-(5-phospho-D-ribosyl)imidazole-4-carboxamide from 5-amino-1-(5-phospho-D-ribosyl)imidazole-4-carboxylate
Step 1 of 2: phosphoribosylaminoimidazolesuccinocarboxamide synthase (EC 6.3.2.6). Genes: PC110_g17024 (A0A329RPG2)
  5-amino-1-(5-phospho-D-ribosyl)imidazole-4-carboxylate + L-aspartate + ATP = (2S)-2-[5-amino-1-(5-phospho-beta-D-ribosyl)imidazole-4-carboxamido]succinate + ADP + phosphate + 2 H(+) [RHEA:22628]
Step 2 of 2: adenylosuccinate lyase (EC 4.3.2.2). Genes: PC110_g4713 (A0A329SQA0)
  N(6)-(1,2-dicarboxyethyl)-AMP = fumarate + AMP [RHEA:16853]
  (2S)-2-[5-amino-1-(5-phospho-beta-D-ribosyl)imidazole-4-carboxamido]succinate = 5-amino-1-(5-phospho-beta-D-ribosyl)imidazole-4-carboxamide + fumarate [RHEA:23920]

Sub-pathway: N(1)-(5-phospho-D-ribosyl)glycinamide from 5-phospho-alpha-D-ribose 1-diphosphate
Step 1 of 2: amidophosphoribosyltransferase (EC 2.4.2.14). Genes: PC110_g7585 (A0A329SHA5)
  5-phospho-beta-D-ribosylamine + L-glutamate + diphosphate = 5-phospho-alpha-D-ribose 1-diphosphate + L-glutamine + H2O [RHEA:14905]

Not placed at a step:
Other members. Genes: PC110_g18701 (A0A329RMG4), PC110_g14273 (A0A329RY13), PC110_g10158 (A0A329S9E1), PC110_g3239 (A0A329SX96)
